AMP biosynthesis via salvage pathway in Shouchella lehensis G1

Class: Purine metabolism. Proteins placed by automatic annotation (unreviewed entries).

Sub-pathway: AMP from ADP
Step 1 of 1: adenylate kinase (EC 2.7.4.3). Genes: adk (BleG1_0055, A0A060LRP3)
  AMP + ATP = 2 ADP [RHEA:12973]

Sub-pathway: AMP from adenine
Step 1 of 1: adenine phosphoribosyltransferase (EC 2.4.2.7). Genes: apt (BleG1_1384, A0A060LUW2)
  AMP + diphosphate = 5-phospho-alpha-D-ribose 1-diphosphate + adenine [RHEA:16609]
